Organism: Pisum sativum
Source: MapMan bin assignment (PLAZA 5.0)

Genes assigned to this bin (1):
- Psat7g058720

MapMan bin: Protein biosynthesis > ribosome biogenesis > large ribosomal subunit (LSU) > LSU proteome > component RPP3
Identifier: 17.1.2.1.48
Parent bin: Protein biosynthesis > ribosome biogenesis > large ribosomal subunit (LSU) > LSU proteome
